AGORA2 Collinsella aerofaciens ERR2230090: Glycine, serine, alanine, and threonine metabolism
Organism: Collinsella aerofaciens ERR2230090
10 reactions and 10 genes.

reaction | equation | compartment | EC | gene rule | PMID
aspartate kinase, irreversible | L-aspartate + ATP -> 4-Phospho-L-aspartate + ADP | cytosol | - | ERR2230090.contigs.RAST.CDS.341 | -
aspartate-semialdehyde dehydrogenase | L-Aspartate 4-semialdehyde + NADP+ + phosphate <-> 4-Phospho-L-aspartate + H+ + NADPH | cytosol | 1.2.1.11 | ERR2230090.contigs.RAST.CDS.342 | -
homoserine dehydrogenase (NADH) | L-homoserine + NAD+ <-> L-Aspartate 4-semialdehyde + H+ + NADH | cytosol | 1.1.1.3 | ERR2230090.contigs.RAST.CDS.199 | -
homoserine dehydrogenase (NADPH) | L-homoserine + NADP+ <-> L-Aspartate 4-semialdehyde + H+ + NADPH | cytosol | 1.1.1.3 | ERR2230090.contigs.RAST.CDS.199 | -
homoserine kinase | ATP + L-homoserine -> ADP + H+ + O-phosphonato-L-homoserine(2-) | cytosol | 2.7.1.39 | ERR2230090.contigs.RAST.CDS.339 | -
Threonine Synthase | H2O + O-phosphonato-L-homoserine(2-) -> phosphate + L-threonine | cytosol | 4.2.3.1 | ERR2230090.contigs.RAST.CDS.340 | -
Threonine Aldolase | L-threonine <-> Acetaldehyde + Glycine | cytosol | 4.1.2.5 | ERR2230090.contigs.RAST.CDS.1355 | -
3-Phospho-D-glycerateNAD+ 2-oxidoreductase | 3-Phospho-D-glycerate + NAD+ <-> 3-phosphonatooxypyruvate(3-) + H+ + NADH | cytosol | 1.1.1.95 | ERR2230090.contigs.RAST.CDS.1963 or ERR2230090.contigs.RAST.CDS.251 | -
Phosphoserine Transaminase | 3-phosphonatooxypyruvate(3-) + L-glutamate -> 2-Oxoglutarate + O-Phospho-L-serine | cytosol | 2.6.1.52 | ERR2230090.contigs.RAST.CDS.250 | -
Phosphoserine Phosphatase (L-Serine) | H2O + O-Phospho-L-serine -> phosphate + L-serine | cytosol | 3.1.3.3 | ERR2230090.contigs.RAST.CDS.1840 | -